Organism: Homo sapiens

Components:
KDM6A (Lysine-specific demethylase 6A, UniProt O15550)
HCFC1 (Host cell factor 1, UniProt P51610)
KMT2A (Histone-lysine N-methyltransferase 2A, UniProt Q03164)
RBBP5 (Retinoblastoma-binding protein 5, UniProt Q15291)
KMT2C (Histone-lysine N-methyltransferase 2C, UniProt Q8NEZ4)
BOD1L1 (Biorientation of chromosomes in cell division protein 1-like 1, UniProt Q8NFC6)
BOD1 (Biorientation of chromosomes in cell division protein 1, UniProt Q96IK1)
DPY30 (Protein dpy-30 homolog, UniProt Q9C005)
SETD1B (Histone-lysine N-methyltransferase SETD1B, UniProt Q9UPS6)
HCFC2 (Host cell factor 2, UniProt Q9Y5Z7)

hu.MAP: huMAP3_00564.1
Evidence: machine learning method evidence used in automatic assertion (ECO:0008004)

Complex: Predicted complex BOD1-BOD1L1-DPY30-HCFC1 and others
Complex Portal accession: CPX-13517